MapMan bin: Carbohydrate metabolism > starch metabolism > biosynthesis > ISA1-ISA2 isoamylase-type starch debranching complex
Species: Brachypodium distachyon
Database: MapMan bin assignment (PLAZA 5.0)
Identifier: 3.2.2.6
Parent bin: Carbohydrate metabolism > starch metabolism > biosynthesis
Child terms with annotated genes: Carbohydrate metabolism > starch metabolism > biosynthesis > ISA1-ISA2 isoamylase-type starch debranching complex > component ISA1 (1); Carbohydrate metabolism > starch metabolism > biosynthesis > ISA1-ISA2 isoamylase-type starch debranching complex > component ISA2 (1)

Carbohydrate metabolism > starch metabolism > biosynthesis > ISA1-ISA2 isoamylase-type starch debranching complex > component ISA1 (1):
LOC100845703

Carbohydrate metabolism > starch metabolism > biosynthesis > ISA1-ISA2 isoamylase-type starch debranching complex > component ISA2 (1):
LOC100825202
